L-homocysteine biosynthesis in Helopsaltes ochotensis

Class: Amino-acid biosynthesis. Proteins placed by automatic annotation (unreviewed entries).

Sub-pathway: L-homocysteine from S-adenosyl-L-homocysteine
Step 1 of 1: adenosylhomocysteinase (EC 3.13.2.1). Genes: Ahcyb (LOCOCH_R11519, A0A7L1RXV1)
  S-adenosyl-L-homocysteine + H2O = L-homocysteine + adenosine [RHEA:21708]
